Fatty acids biosynthesis in Pseudobdellovibrio exovorus JSS

Genome GCF_000348725.1 (Bdellovibrionota); 9 of 15 orthologous groups present.

- FabD, Malonyl CoA-acyl carrier protein transacylase (COG0331; EC 2.3.1.39): A11Q_RS06645 (WP_015470027.1, 319 aa)
  holo-[ACP] + malonyl-CoA = malonyl-[ACP] + CoA
- FabH, 3-oxoacyl-[acyl-carrier-protein] synthase III (COG0332; EC 2.3.1.41;EC 2.3.1.180): A11Q_RS06640 (WP_015470026.1, 328 aa)
  a fatty acyl-[ACP] + malonyl-[ACP] + H(+) = a 3-oxoacyl-[ACP] + holo-[ACP] + CO2; malonyl-[ACP] + acetyl-CoA + H(+) = 3-oxobutanoyl-[ACP] + CO2 + CoA
- FabG, 3-oxoacyl-[acyl-carrier-protein] reductase (COG1028; EC 1.1.1.100): A11Q_RS01165 (WP_015468944.1, 252 aa), A11Q_RS06650 (WP_015470028.1, 245 aa), A11Q_RS06745 (WP_015470047.1, 251 aa)
  a (3R)-hydroxyacyl-[ACP] + NADP(+) = a 3-oxoacyl-[ACP] + NADPH + H(+)
- FabB, 3-oxoacyl-[acyl-carrier-protein] synthase (COG0304; EC 2.3.1.41): A11Q_RS06660 (WP_235044578.1, 409 aa)
  a fatty acyl-[ACP] + malonyl-[ACP] + H(+) = a 3-oxoacyl-[ACP] + holo-[ACP] + CO2
- PaaJ, Acetyl-CoA acetyltransferase (COG0183; EC 2.3.1.9): A11Q_RS05430 (WP_015469789.1, 450 aa), A11Q_RS06405 (WP_015469980.1, 391 aa), A11Q_RS11125 (WP_015470916.1, 393 aa), A11Q_RS11710 (WP_015471033.1, 426 aa)
  2 acetyl-CoA = acetoacetyl-CoA + CoA
- FadB, 3-hydroxyacyl-CoA dehydrogenase (COG1250; EC 1.1.1.35): A11Q_RS05435 (WP_015469790.1, 716 aa), A11Q_RS05490 (WP_041575098.1, 288 aa)
  a (3S)-3-hydroxyacyl-CoA + NAD(+) = a 3-oxoacyl-CoA + NADH + H(+)
- CaiD, Enoyl-CoA hydratase/carnithine racemase (COG1024; EC 4.2.1.17;EC 4.2.1.149): A11Q_RS05435 (WP_015469790.1, 716 aa), A11Q_RS05495 (WP_015469802.1, 265 aa), A11Q_RS11440 (WP_015470979.1, 254 aa)
  (1) a 4-saturated-(3S)-3-hydroxyacyl-CoA = a (3E)-enoyl-CoA + H2O. (2) a (3S)-3-hydroxyacyl-CoA = a (2E)-enoyl-CoA + H2O; (R)-carnitinyl-CoA = crotonobetainyl-CoA + H2O
- CaiA, Acyl-CoA dehydrogenase (COG1960; EC 1.3.99.-): A11Q_RS05840 (WP_015469869.1, 492 aa), A11Q_RS06740 (WP_015470046.1, 388 aa), A11Q_RS06995 (WP_015470100.1, 831 aa), A11Q_RS08480 (WP_015470395.1, 397 aa), A11Q_RS12480 (WP_015471183.1, 457 aa)
- AcpP, Acyl carrier protein (COG0236): A11Q_RS06655 (WP_015470029.1, 78 aa)
Not found in this genome: AccA (COG0825), AccB (COG0511), AccC (COG0439), AccD (COG0777), FabA (COG0764), FabI (COG0623)
